S-adenosylmethioninamine biosynthesis in Orenia marismortui

Class: Amine and polyamine biosynthesis. Proteins placed by automatic annotation (unreviewed entries).

Sub-pathway: S-adenosylmethioninamine from S-adenosyl-L-methionine
Step 1 of 1: adenosylmethionine decarboxylase (EC 4.1.1.50). Genes: speH (C7959_10548, A0A4R8H2H2)
  S-adenosyl-L-methionine + H(+) = S-adenosyl 3-(methylsulfanyl)propylamine + CO2 [RHEA:15981]
